Nucleotide interconversion in Lactobacillus pobuzihii E100301 KCTC 13174
Subsystem of AGORA2 Lactobacillus pobuzihii E100301 KCTC 13174, a genome-scale metabolic model of Lactobacillus pobuzihii E100301 KCTC 13174, version 2.01. It holds 54 reactions and 30 genes.
Reactions are grouped by the subsystem they have in other AGORA2 strains.

reaction | equation | compartment | EC | gene rule | PMID
23PDE2: 2,3-Cyclic UMP 3-nucleotidohydrolase | 2,3-cyclic UMP(1-) + H2O => 3-UMP(2-) + H+ | cytoplasm | 3.1.4.16 | LACPOB_RS0104660 | -
23PDE4: 2,3-Cyclic CMP 3-nucleotidohydrolase | 2,3-Cyclic CMP + H2O => 3-cmp + H+ | cytoplasm | 3.1.4.16 | LACPOB_RS0104660 | -
23PDE7: 2,3-Cyclic AMP 3-nucleotidohydrolase | 2,3-Cyclic AMP + H2O => 3-AMP(2-) + H+ | cytoplasm | 3.1.4.16 | LACPOB_RS0104660 | -
23PDE9: 2,3-Cyclic GMP 3-nucleotidohydrolase | 2,3-Cyclic GMP + H2O => 3-GMP + H+ | cytoplasm | 3.1.4.16 | LACPOB_RS0104660 | -
ADD: adenine deaminase | Adenine + H2O + H+ => Hypoxanthine + Ammonium | cytoplasm | 3.5.4.2 | LACPOB_RS0110835 | -
ADK1: Adenylate Kinase | AMP + ATP <=> 2 ADP | cytoplasm | 2.7.4.3 | LACPOB_RS0102395 | -
ADPRDP: ADPribose Diphosphatase | ADPribose + H2O => AMP + 2 H+ + alpha-D-Ribose 5-phosphate | cytoplasm | 3.6.1.13 | LACPOB_RS0107885 | -
BPNT: 3, 5-Bisphosphate Nucleotidase | H2O + adenosine 3,5-bismonophosphate(4-) => AMP + phosphate | cytoplasm | 3.1.3.7, 3.1.3.97 | - | -
CYTDK1: ATPcytidine 5-Phosphotransferase | ATP + Cytidine => ADP + CMP + H+ | cytoplasm | 2.7.1.213, 2.7.1.48 | LACPOB_RS0106880 | -
CYTDK2: cytidine kinase (GTP) | Cytidine + GTP => CMP + GDP + H+ | cytoplasm | 2.7.1.213, 2.7.1.48 | LACPOB_RS0106880 | -
CYTK1: Cytidylate Kinase (CMP) | ATP + CMP <=> ADP + CDP | cytoplasm | 2.7.4.14, 2.7.4.25 | LACPOB_RS0107125 | -
NDPK3: Nucleoside-Diphosphate Kinase (ATP:CDP) | ATP + CDP <=> ADP + CTP | cytoplasm | 2.7.4.6 | LACPOB_RS0110360 | -
RNTR3: ribonucleoside-triphosphate reductase (CTP) | CTP + Reduced thioredoxin => dCTP + H2O + Oxidized thioredoxin | cytoplasm | 1.17.4.2 | LACPOB_RS0100475 | -
NDPK7: Nucleoside-Diphosphate Kinase (ATP:dCDP) | ATP + dCDP <=> ADP + dCTP | cytoplasm | 2.7.4.6 | LACPOB_RS0110360 | -
RNDR3: Ribonucleoside-Diphosphate Reductase (CDP) | CDP + Reduced thioredoxin => dCDP + H2O + Oxidized thioredoxin | cytoplasm | 1.17.4.1 | LACPOB_RS12035 and LACPOB_RS0109665 and LACPOB_RS0109685 | -
CYTK2: Cytidylate Kinase (dCMP) | ATP + dCMP <=> ADP + dCDP | cytoplasm | 2.7.4.13, 2.7.4.14, 2.7.4.25 | LACPOB_RS0107125 | -
DADA: Deoxyadenosine Deaminase | 2-deoxyadenosine + H2O + H+ => Deoxyinosine + Ammonium | cytoplasm | 3.5.4.4 | LACPOB_RS0110825 | -
DADNK: Deoxyadenosine Kinase | ATP + 2-deoxyadenosine => ADP + dAMP(2-) + H+ | cytoplasm | 2.7.1.145, 2.7.1.74, 2.7.1.76 | (LACPOB_RS0103455 or LACPOB_RS0109000 or LACPOB_RS0109940) and (LACPOB_RS0103455 or LACPOB_RS0109940 or LACPOB_RS0109000) | -
r0345: ATP:AMP Phosphotransferase Ec:2.7.4.11 | ATP + dAMP(2-) <=> ADP + dADP | cytoplasm | 2.7.4.11 | LACPOB_RS0102395 | -
GK2: guanylate kinase (GMPdATP) | dATP + GMP <=> dADP + GDP | cytoplasm | 2.7.4.8 | LACPOB_RS0111305 or LACPOB_RS0106530 | -
NDPK8: Nucleoside-Diphosphate Kinase (ATP:dADP) | ATP + dADP <=> ADP + dATP | cytoplasm | 2.7.4.6 | LACPOB_RS0110360 | -
DURIK1: Deoxyuridine Kinase (ATP:Deoxyuridine) | ATP + Deoxyuridine => ADP + dUMP + H+ | cytoplasm | 2.7.1.145, 2.7.1.21 | LACPOB_RS0108220 | -
TMDS: Thymidylate Synthase | dUMP + 5,10-Methylenetetrahydrofolate => 7,8-Dihydrofolate + dTMP | cytoplasm | 2.1.1.45 | LACPOB_RS0107170 | -
DTMPK: DTMP Kinase | ATP + dTMP => ADP + dTDP | cytoplasm | 2.7.4.12, 2.7.4.13, 2.7.4.9 | LACPOB_RS0109625 | -
NDPK4: Nucleoside-Diphosphate Kinase (ATP:dTDP) | ATP + dTDP <=> ADP + dTTP | cytoplasm | 2.7.4.6 | LACPOB_RS0110360 | -
DURIPP: Deoxyuridine Phosphorylase | Deoxyuridine + phosphate <=> 2-Deoxy-D-ribose 1-phosphate + uracil | cytoplasm | 2.4.2.1, 2.4.2.2, 2.4.2.3, 2.4.2.4 | LACPOB_RS0110240 | -
GNNUC: Guanosine ribohydrolase | Guanosine + H2O => Guanine + D-ribose | cytoplasm | 3.2.2.1 | LACPOB_RS0106900 or LACPOB_RS0102215 or LACPOB_RS12445 | -
INSH: Inosine hydrolase | H2O + Inosine => Hypoxanthine + D-ribose | cytoplasm | 3.2.2.8 | LACPOB_RS0102215 or LACPOB_RS12445 or LACPOB_RS0106900 | -
NDPK1: Nucleoside-Diphosphate Kinase (ATP:GDP) | ATP + GDP <=> ADP + GTP | cytoplasm | 2.7.4.6 | LACPOB_RS0110360 | -
NDPK2: Nucleoside-Diphosphate Kinase (ATP:UDP) | ATP + UDP <=> ADP + UTP | cytoplasm | 2.7.4.6 | LACPOB_RS0110360 | -
CTPS1: CTP Synthase (NH3) | ATP + Ammonium + UTP => ADP + CTP + 2 H+ + phosphate | cytoplasm | 6.3.4.2 | LACPOB_RS0100660 | -
CYTDK4: UTPcytidine 5-phosphotransferase | Cytidine + UTP => CMP + H+ + UDP | cytoplasm | 2.7.1.48 | LACPOB_RS0106880 | -
RNTR4: ribonucleoside-triphosphate reductase (UTP) | Reduced thioredoxin + UTP => dUTP + H2O + Oxidized thioredoxin | cytoplasm | 1.17.4.2 | LACPOB_RS0100475 | -
NDPK6: Nucleoside-Diphosphate Kinase (ATP:dUDP) | ATP + dUDP <=> ADP + dUTP | cytoplasm | 2.7.4.6 | LACPOB_RS0110360 | -
RNDR1: Ribonucleoside-Diphosphate Reductase (ADP) | ADP + Reduced thioredoxin => dADP + H2O + Oxidized thioredoxin | cytoplasm | 1.17.4.1 | LACPOB_RS0109685 and LACPOB_RS12035 and LACPOB_RS0109665 | -
RNDR2: Ribonucleoside-Diphosphate Reductase (GDP) | GDP + Reduced thioredoxin => dGDP + H2O + Oxidized thioredoxin | cytoplasm | 1.17.4.1 | LACPOB_RS12035 and LACPOB_RS0109665 and LACPOB_RS0109685 | -
DGK1: Deoxyguanylate Kinase (dGMP:ATP) | ATP + dGMP <=> ADP + dGDP | cytoplasm | 2.7.4.12, 2.7.4.13, 2.7.4.8 | LACPOB_RS0106530 or LACPOB_RS0111305 | -
NDPK5: Nucleoside-Diphosphate Kinase (ATP:dGDP) | ATP + dGDP <=> ADP + dGTP | cytoplasm | 2.7.4.6 | LACPOB_RS0110360 | -
NTPTP1: Nucleoside triphosphate tripolyhydrolase | dGTP + H2O => Deoxyguanosine + triphosphate(5-) | cytoplasm | 3.1.5.1 | LACPOB_RS0100675 | -
r0456: ATP:Deoxyguanosine 5-Phosphotransferase | ATP + Deoxyguanosine => ADP + dGMP + H+ | cytoplasm | 2.7.1.113 | (LACPOB_RS0109940 or LACPOB_RS0109000 or LACPOB_RS0103455) and (LACPOB_RS0109940 or LACPOB_RS0109000 or LACPOB_RS0103455) | -
ADK2: adenylate kinase (Inorganic triphosphate) | AMP + triphosphate(5-) <=> ADP + Diphosphate | cytoplasm | 2.7.4.3 | LACPOB_RS0102395 | -
RNDR4: Ribonucleoside-Diphosphate Reductase (UDP) | Reduced thioredoxin + UDP => dUDP + H2O + Oxidized thioredoxin | cytoplasm | 1.17.4.1 | LACPOB_RS12035 and LACPOB_RS0109665 and LACPOB_RS0109685 | -
RNTR1: ribonucleoside-triphosphate reductase (ATP) | ATP + Reduced thioredoxin => dATP + H2O + Oxidized thioredoxin | cytoplasm | 1.17.4.2 | LACPOB_RS0100475 | -
RNTR2: ribonucleoside-triphosphate reductase (GTP) | GTP + Reduced thioredoxin => dGTP + H2O + Oxidized thioredoxin | cytoplasm | 1.17.4.2 | LACPOB_RS0100475 | -
TMDK1: Thymidine Kinase (ATP:Thymidine) | ATP + Thymidine => ADP + dTMP + H+ | cytoplasm | 2.7.1.145, 2.7.1.21 | LACPOB_RS0108220 | -
URIDK1: uridylate kinase (UMP) | ATP + UMP => ADP + UDP | cytoplasm | 2.7.4.22 | - | -
XTSNH: Xanthosine hydrolase | H2O + xanthosine => D-ribose + Xanthine | cytoplasm | 3.2.2.8 | LACPOB_RS0106900 or LACPOB_RS12445 or LACPOB_RS0102215 | -
ADSS: Adenylosuccinate Synthase | L-aspartate + GTP + IMP => N6-(1,2-Dicarboxyethyl)-AMP + GDP + 2 H+ + phosphate | cytoplasm | 6.3.4.4 | LACPOB_RS0104315 | -
CYTDK3: ITPcytidine 5-phosphotransferase | Cytidine + ITP(3-) => CMP + H+ + IDP(3-) | cytoplasm | 2.7.4.14 | LACPOB_RS0107125 | -
NDPK9: Nucleoside-Diphosphate Kinase (ATP:IDP) | ATP + IDP(3-) <=> ADP + ITP(3-) | cytoplasm | 2.7.4.6 | LACPOB_RS0110360 | -
GK1: Guanylate Kinase (GMP:ATP) | ATP + GMP <=> ADP + GDP | cytoplasm | 2.7.4.8 | LACPOB_RS0111305 or LACPOB_RS0106530 | -
GMPR: GMP Reductase | GMP + 2 H+ + NADPH => IMP + NADP+ + Ammonium | cytoplasm | 1.7.1.7 | LACPOB_RS11620 | -
IMPD: IMP Dehydrogenase | H2O + IMP + NAD+ => H+ + NADH + Xanthosine 5-phosphate | cytoplasm | 1.1.1.205 | LACPOB_RS0110340 | -
GMPS2: GMP Synthase | ATP + L-glutamine + H2O + Xanthosine 5-phosphate => AMP + L-glutamate + GMP + 2 H+ + Diphosphate | cytoplasm | 6.3.5.2 | LACPOB_RS0110985 | -

Genes: LACPOB_RS0104660, LACPOB_RS0110835, LACPOB_RS0102395, LACPOB_RS0107885, LACPOB_RS0104315, LACPOB_RS0100660, LACPOB_RS0106880, LACPOB_RS0107125, LACPOB_RS0110825, LACPOB_RS0103455, LACPOB_RS0109000, LACPOB_RS0109940, LACPOB_RS0106530, LACPOB_RS0111305, LACPOB_RS0109625, LACPOB_RS0108220, LACPOB_RS0110240, LACPOB_RS11620, LACPOB_RS0110985, LACPOB_RS0106900, LACPOB_RS0102215, LACPOB_RS12445, LACPOB_RS0110340, LACPOB_RS0110360, LACPOB_RS0100675, LACPOB_RS0109685, LACPOB_RS12035, LACPOB_RS0109665, LACPOB_RS0100475, LACPOB_RS0107170